Pathway: Folate biosynthesis - Roseovarius mucosus
KEGG pathway rmm00790
Organism: Roseovarius mucosus (Prokaryotes > Bacteria > Alphaproteobacteria > Roseovarius)
Derived from the reference map by orthology, which does not show that the pathway is active here.
Class: Metabolism > Metabolism of cofactors and vitamins

PreQ1 biosynthesis, GTP => 7-Aminomethyl-7-deazaguanine (module M00988, complete in this genome):
(1) GTP => Formamidopyrimidine nucleoside triphosphate. GTP + H2O <=> Formamidopyrimidine nucleoside triphosphate (R00428, EC 3.5.4.16). Catalysed by GTP cyclohydrolase IB: folE2 (ROSMUCSMR3_03677).
(2) Formamidopyrimidine nucleoside triphosphate => 2,5-Diaminopyrimidine nucleoside triphosphate. Formamidopyrimidine nucleoside triphosphate + H2O <=> 2,5-Diaminopyrimidine nucleoside triphosphate + Formate (R05046, EC 3.5.4.16). Catalysed by GTP cyclohydrolase IB: folE2.
(3) 2,5-Diaminopyrimidine nucleoside triphosphate <=> 2,5-Diamino-6-(5'-triphosphoryl-3',4'-trihydroxy-2'-oxopentyl)-amino-4-oxopyrimidine (R05048, EC 3.5.4.16). Catalysed by GTP cyclohydrolase IB: folE2.
(4) 2,5-Diamino-6-(5'-triphosphoryl-3',4'-trihydroxy-2'-oxopentyl)-amino-4-oxopyrimidine => 7,8-Dihydroneopterin 3'-triphosphate. 7,8-Dihydroneopterin 3'-triphosphate + H2O <=> 2,5-Diamino-6-(5'-triphosphoryl-3',4'-trihydroxy-2'-oxopentyl)-amino-4-oxopyrimidine (R04639, EC 3.5.4.16). Catalysed by GTP cyclohydrolase IB: folE2.
(5) 7,8-Dihydroneopterin 3'-triphosphate => 6-Carboxy-5,6,7,8-tetrahydropterin. 7,8-Dihydroneopterin 3'-triphosphate + H2O <=> 6-Carboxy-5,6,7,8-tetrahydropterin + Acetaldehyde + Triphosphate (R09959, EC 4.1.2.50). Catalysed by 6-pyruvoyltetrahydropterin/6-carboxytetrahydropterin synthase: queD (ROSMUCSMR3_03728).
(6) 6-Carboxy-5,6,7,8-tetrahydropterin => 7-Carboxy-7-carbaguanine. 6-Carboxy-5,6,7,8-tetrahydropterin <=> 7-Carboxy-7-carbaguanine + Ammonia (R10002, EC 4.3.99.3). Catalysed by 7-carboxy-7-deazaguanine synthase: queE (ROSMUCSMR3_03729).
(7) 7-Carboxy-7-carbaguanine => 7-Cyano-7-carbaguanine. 2 ATP + Ammonia + 7-Carboxy-7-carbaguanine <=> 2 AMP + 2 Diphosphate + 7-Cyano-7-carbaguanine (R09978, EC 6.3.4.20). Catalysed by 7-cyano-7-deazaguanine synthase: queC (ROSMUCSMR3_03727).
(8) 7-Cyano-7-carbaguanine => 7-Aminomethyl-7-carbaguanine. 7-Aminomethyl-7-carbaguanine + 2 NADP+ <=> 7-Cyano-7-carbaguanine + 2 NADPH + 2 H+ (R07605, EC 1.7.1.13). Catalysed by 7-cyano-7-deazaguanine reductase: queF (ROSMUCSMR3_03730).

Molybdenum cofactor biosynthesis, GTP => molybdenum cofactor (module M00880, complete in this genome):
(1) GTP => (8S)-3',8-Cyclo-7,8-dihydroguanosine 5'-triphosphate. GTP + S-Adenosyl-L-methionine + Reduced acceptor <=> (8S)-3',8-Cyclo-7,8-dihydroguanosine 5'-triphosphate + 5'-Deoxyadenosine + L-Methionine + Acceptor (R09394, EC 4.1.99.22). Catalysed by GTP 3',8-cyclase: moaA (ROSMUCSMR3_00786).
(2) (8S)-3',8-Cyclo-7,8-dihydroguanosine 5'-triphosphate => Precursor Z. (8S)-3',8-Cyclo-7,8-dihydroguanosine 5'-triphosphate + H2O <=> Precursor Z + Diphosphate (R11372, EC 4.6.1.17). Catalysed by cyclic pyranopterin monophosphate synthase: moaC (ROSMUCSMR3_03828).
(3) Precursor Z => Molybdopterin. Precursor Z + 2 Thiocarboxy-[sulfur-carrier protein] <=> Molybdopterin + 2 Sulfur-carrier protein (R09395, EC 2.8.1.12). Catalysed by molybdopterin synthase catalytic subunit: moaE (ROSMUCSMR3_01763).
(4) Molybdopterin => Adenylated molybdopterin. ATP + Molybdopterin <=> Diphosphate + Adenylated molybdopterin (R09726, EC 2.7.7.75). Catalysed by molybdopterin adenylyltransferase: moaB (ROSMUCSMR3_02737).
(5) Adenylated molybdopterin => Molybdoenzyme molybdenum cofactor. Adenylated molybdopterin + Molybdate <=> Molybdoenzyme molybdenum cofactor + AMP + H2O (R09735, EC 2.10.1.1). Catalysed by molybdopterin molybdotransferase: moeA (ROSMUCSMR3_03827), moeA (ROSMUCSMR3_00868).

Tetrahydrofolate biosynthesis, GTP => THF (module M00126, partly present):
(1) GTP => Formamidopyrimidine nucleoside triphosphate. Reaction R00428 (folE2), as in step 1 of module M00988.
(2) Formamidopyrimidine nucleoside triphosphate => 2,5-Diaminopyrimidine nucleoside triphosphate. Reaction R05046 (folE2), as in step 2 of module M00988.
(3) 2,5-Diaminopyrimidine nucleoside triphosphate => 2,5-Diamino-6-(5'-triphosphoryl-3',4'-trihydroxy-2'-oxopentyl)-amino-4-oxopyrimidine. Reaction R05048 (folE2), as in step 3 of module M00988.
(4) 2,5-Diamino-6-(5'-triphosphoryl-3',4'-trihydroxy-2'-oxopentyl)-amino-4-oxopyrimidine => 7,8-Dihydroneopterin 3'-triphosphate. Reaction R04639 (folE2), as in step 4 of module M00988.
(5) 7,8-Dihydroneopterin 3'-triphosphate => Dihydroneopterin phosphate. Reaction R04638. No gene is listed for this step.
(6) Dihydroneopterin phosphate => 7,8-Dihydroneopterin. Reaction R04621. No gene is listed for this step.
(7) 7,8-Dihydroneopterin => 6-(Hydroxymethyl)-7,8-dihydropterin. 7,8-Dihydroneopterin <=> Glycolaldehyde + 6-(Hydroxymethyl)-7,8-dihydropterin (R03504, EC 4.1.2.25). Catalysed by 7,8-dihydroneopterin aldolase/epimerase/oxygenase: ROSMUCSMR3_03359.
(8) 6-(Hydroxymethyl)-7,8-dihydropterin => 6-Hydroxymethyl-7,8-dihydropterin diphosphate. ATP + 6-(Hydroxymethyl)-7,8-dihydropterin <=> AMP + 6-Hydroxymethyl-7,8-dihydropterin diphosphate (R03503, EC 2.7.6.3). Catalysed by 2-amino-4-hydroxy-6-hydroxymethyldihydropteridine diphosphokinase: sulD (ROSMUCSMR3_01336).
(9) From the product of step 7: 6-(Hydroxymethyl)-7,8-dihydropterin => Dihydropteroate. 6-(Hydroxymethyl)-7,8-dihydropterin + 4-Aminobenzoate <=> Dihydropteroate + H2O (R03066, EC 2.5.1.15). Catalysed by dihydropteroate synthase: folP (ROSMUCSMR3_03373).
(10) From the product of step 8: 6-Hydroxymethyl-7,8-dihydropterin diphosphate => Dihydropteroate. 6-Hydroxymethyl-7,8-dihydropterin diphosphate + 4-Aminobenzoate <=> Diphosphate + Dihydropteroate (R03067, EC 2.5.1.15). Catalysed by dihydropteroate synthase: folP.
(11) Dihydropteroate => Dihydrofolate. ATP + Dihydropteroate + L-Glutamate <=> ADP + Orthophosphate + Dihydrofolate (R02237, EC 6.3.2.12, 6.3.2.17). Catalysed by dihydrofolate synthase / folylpolyglutamate synthase: folC (ROSMUCSMR3_01000).
(12) Dihydrofolate <=> Tetrahydrofolate. Reaction R00936 or R00939. No gene is listed for this step.

Further reactions:
- GTP => 2,5-Diamino-6-(5-phospho-D-ribosylamino)pyrimidin-4(3H)-one. GTP + 4 H2O <=> Formate + 2,5-Diamino-6-(5-phospho-D-ribosylamino)pyrimidin-4(3H)-one + 2 Orthophosphate (R00425, EC 3.5.4.25). Catalysed by GTP cyclohydrolase II: ribA (ROSMUCSMR3_00644); 3,4-dihydroxy 2-butanone 4-phosphate synthase / GTP cyclohydrolase II: ribBA (ROSMUCSMR3_01168).
- 7,8-Dihydroneopterin 3'-triphosphate => 6-Pyruvoyltetrahydropterin. 7,8-Dihydroneopterin 3'-triphosphate <=> 6-Pyruvoyltetrahydropterin + Triphosphate (R04286, EC 4.2.3.12). Catalysed by 6-pyruvoyltetrahydropterin/6-carboxytetrahydropterin synthase: queD.
- 7,8-Dihydroneopterin => 7,8-Dihydroxanthopterin. 7,8-Dihydroneopterin + Oxygen <=> 7,8-Dihydroxanthopterin + Formate + Glycolaldehyde (R11037, EC 1.13.11.81). Catalysed by 7,8-dihydroneopterin aldolase/epimerase/oxygenase: ROSMUCSMR3_03359.
- 7,8-Dihydroneopterin <=> 7,8-Dihydromonapterin (R11073, EC 5.1.99.8). Catalysed by 7,8-dihydroneopterin aldolase/epimerase/oxygenase: ROSMUCSMR3_03359.
- Tetrahydrofolate <=> THF-L-glutamate. ATP + Tetrahydrofolate + L-Glutamate <=> ADP + Orthophosphate + THF-L-glutamate (R00942, EC 6.3.2.17). Catalysed by dihydrofolate synthase / folylpolyglutamate synthase: folC.
- 4a-Hydroxytetrahydrobiopterin => Dihydrobiopterin. 4a-Hydroxytetrahydrobiopterin <=> Dihydrobiopterin + H2O (R04734, EC 4.2.1.96). Catalysed by 4a-hydroxytetrahydrobiopterin dehydratase: phhB (ROSMUCSMR3_03233).
- Molybdoenzyme molybdenum cofactor => Guanylyl molybdenum cofactor. Molybdoenzyme molybdenum cofactor + GTP <=> Guanylyl molybdenum cofactor + Diphosphate (R11581, EC 2.7.7.77). Catalysed by molybdenum cofactor guanylyltransferase: mobA (ROSMUCSMR3_00870).
- Molybdoenzyme molybdenum cofactor => Cytidylyl molybdenum cofactor. Molybdoenzyme molybdenum cofactor + CTP <=> Cytidylyl molybdenum cofactor + Diphosphate (R11582, EC 2.7.7.76). Catalysed by molybdenum cofactor cytidylyltransferase: ROSMUCSMR3_00558, ROSMUCSMR3_00358.
- Chorismate => 4-Amino-4-deoxychorismate. Chorismate + L-Glutamine <=> 4-Amino-4-deoxychorismate + L-Glutamate (R01716, EC 2.6.1.85). Catalysed by para-aminobenzoate synthetase component I: pabB (ROSMUCSMR3_02791).
- THF-polyglutamate <=> THF-polyglutamate. ATP + THF-polyglutamate(n) + L-Glutamate <=> ADP + Orthophosphate + THF-polyglutamate(n+1) (R04241, EC 6.3.2.17). Catalysed by dihydrofolate synthase / folylpolyglutamate synthase: folC.

Compounds on the reference map, across all species:
GTP; Tetrahydrofolate; 5-Phospho-alpha-D-ribose 1-diphosphate; 4-Hydroxybenzoate; Chorismate; Glycolaldehyde; Dihydrobiopterin; Tetrahydrobiopterin; Dihydrofolate; Folate; 4-Aminobenzoate; Sepiapterin; Dihydropteroate; 5,6,7,8-Tetrahydromethanopterin; 6-(Hydroxymethyl)-7,8-dihydropterin; 2,5-Diamino-6-(5-phospho-D-ribosylamino)pyrimidin-4(3H)-one; Pyrimidodiazepine; 7,8-Dihydrobiopterin; THF-polyglutamate; 6-Pyruvoyltetrahydropterin; 6-Lactoyl-5,6,7,8-tetrahydropterin; 6-Hydroxymethyl-7,8-dihydropterin diphosphate; 7,8-Dihydroneopterin; 7,8-Dihydroneopterin 3'-triphosphate; Formamidopyrimidine nucleoside triphosphate; 2,5-Diaminopyrimidine nucleoside triphosphate; Molybdopterin; Dihydroneopterin phosphate; Neopterin; 7,8-Dihydromethanopterin; 2,5-Diamino-6-(5'-triphosphoryl-3',4'-trihydroxy-2'-oxopentyl)-amino-4-oxopyrimidine; Biopterin; THF-L-glutamate; 4-Amino-4-deoxychorismate; 4a-Hydroxytetrahydrobiopterin; 7-Cyano-7-carbaguanine; 7-Aminomethyl-7-carbaguanine; Molybdoenzyme molybdenum cofactor; Precursor Z; Tetrahydrosarcinapterin; Adenylated molybdopterin; Guanylyl molybdenum cofactor; 6-Carboxy-5,6,7,8-tetrahydropterin; 7-Carboxy-7-carbaguanine; L-threo-Tetrahydrobiopterin; 4-(beta-D-Ribofuranosyl)aniline 5'-phosphate; N-[(7,8-Dihydropterin-6-yl)methyl]-4-(beta-D-ribofuranosyl)aniline 5'-phosphate; 7,8-Dihydroneopterin 2'-phosphate; 7,8-Dihydroneopterin 2',3'-cyclic phosphate; 5,6,7,8-Tetrahydromonapterin; 7,8-Dihydromonapterin; 7,8-Dihydroxanthopterin; 7,8-Dihydromonapterin 3'-triphosphate; 4-(beta-D-Ribofuranosyl)phenol 5'-phosphate; (8S)-3',8-Cyclo-7,8-dihydroguanosine 5'-triphosphate; Cytidylyl molybdenum cofactor; Thio-molybdenum cofactor; 6-(1'-Hydroxy-2'-oxopropyl)-tetrahydropterin

Modules complete in this genome:
- Molybdenum cofactor biosynthesis, GTP => molybdenum cofactor (M00880)
- PreQ1 biosynthesis, GTP => 7-Aminomethyl-7-deazaguanine (M00988)

Related pathways:
- Purine metabolism; Benzoate degradation; Phenylalanine, tyrosine and tryptophan biosynthesis; One carbon pool by folate; Methane metabolism
